Chorismate biosynthesis in Desulfofundulus thermobenzoicus

Class: Metabolic intermediate biosynthesis. Proteins placed by automatic annotation (unreviewed entries).

Sub-pathway: chorismate from D-erythrose 4-phosphate and phosphoenolpyruvate
Step 2 of 7: 3-dehydroquinate synthase (EC 4.2.3.4). Genes: aroB (GFC01_07615, A0A6N7IQ71)
  7-phospho-2-dehydro-3-deoxy-D-arabino-heptonate = 3-dehydroquinate + phosphate [RHEA:21968]
Step 3 of 7: 3-dehydroquinate dehydratase (EC 4.2.1.10). Genes: aroQ (GFC01_07505, A0A6N7ISN5)
  3-dehydroquinate = 3-dehydroshikimate + H2O [RHEA:21096]
Step 4 of 7: shikimate dehydrogenase (NADP(+)) (EC 1.1.1.25). Genes: aroE (GFC01_16395, A0A6N7IUL1)
  shikimate + NADP(+) = 3-dehydroshikimate + NADPH + H(+) [RHEA:17737]
Step 5 of 7: shikimate kinase (EC 2.7.1.71). Genes: aroK (GFC01_07620, A0A6N7IQE6)
  shikimate + ATP = 3-phosphoshikimate + ADP + H(+) [RHEA:13121]
Step 6 of 7: 3-phosphoshikimate 1-carboxyvinyltransferase (EC 2.5.1.19). Genes: aroA (GFC01_04815, A0A6N7IPR5)
  3-phosphoshikimate + phosphoenolpyruvate = 5-O-(1-carboxyvinyl)-3-phosphoshikimate + phosphate [RHEA:21256]

Not placed at a step:
Other members. Genes: GFC01_16400 (A0A6N7IWF0)
